Flagellar assembly - Gluconobacter frateurii
KEGG pathway gfa02040
Organism: Gluconobacter frateurii (Prokaryotes > Bacteria > Alphaproteobacteria > Gluconobacter)
The steps and any description are KEGG's general ones. This genome's genes are matched to them by orthology.
Class: Cellular Processes > Cell motility

Genes:
  flgA (MKW11_05120): flagellar basal body P-ring formation protein FlgA [K02386]
  flgC (MKW11_07880): flagellar basal-body rod protein FlgC [K02388]
  flgE (MKW11_05445): flagellar hook protein FlgE [K02390]
  flgF (MKW11_05130): flagellar basal-body rod protein FlgF [K02391]
  flgG (MKW11_05125): flagellar basal-body rod protein FlgG [K02392]
  flgK (MKW11_05440): flagellar hook-associated protein 1 [K02396]
  flhA (MKW11_02250): flagellar biosynthesis protein FlhA [K02400]
  MKW11_07860: EscU/YscU/HrcU family type III secretion system export apparatus switch protein [K02401]
  fliF (MKW11_02270): flagellar M-ring protein FliF [K02409]
  fliG (MKW11_02265): flagellar motor switch protein FliG [K02410]
  fliI (MKW11_08695): flagellar protein export ATPase FliI [K02412; EC 7.4.2.8]
  MKW11_08700: flagellar export protein FliJ [K02413]
  fliM (MKW11_03760): flagellar motor switch protein FliM [K02416]
  fliN (MKW11_02255): flagellar motor switch protein FliN [K02417]
  fliP (MKW11_07895): flagellar biosynthesis protein FliP [K02419]
  fliQ (MKW11_07870): flagellar biosynthesis protein FliQ [K02420]
  MKW11_07865: flagellar biosynthetic protein FliR [K02421]
  motA (MKW11_00675): flagellar motor stator protein MotA [K02556]
  MKW11_00680: OmpA family protein [K02557]
  rpoD (MKW11_01695): RNA polymerase primary sigma factor [K03086]
  rpoN (MKW11_09260): RNA polymerase sigma-54 factor [K03092]
